Organism: Chenopodium quinoa
Source: MapMan bin assignment (MapMan store resource 546)

Component alpha (2):
aur62031682-ra, aur62032565-ra

Component beta (2):
aur62020662-ra, aur62044392-ra

MapMan bin: RNA biosynthesis > RNA polymerase II-dependent transcription > transcription initiation > TATA box-binding protein (TBP) regulation > NC2 regulator heterodimer
Identifier: 15.3.3.6.1
Parent bin: RNA biosynthesis > RNA polymerase II-dependent transcription > transcription initiation > TATA box-binding protein (TBP) regulation
Child terms with annotated genes: RNA biosynthesis > RNA polymerase II-dependent transcription > transcription initiation > TATA box-binding protein (TBP) regulation > NC2 regulator heterodimer > component alpha (2); RNA biosynthesis > RNA polymerase II-dependent transcription > transcription initiation > TATA box-binding protein (TBP) regulation > NC2 regulator heterodimer > component beta (2)
